A KEGG organism pathway
Organism: Candidatus Puniceispirillum marinum (Prokaryotes > Bacteria > Alphaproteobacteria > Puniceispirillum)
Projected from a reference pathway through KEGG orthologs, so not all of it need apply to this organism.
Only part of this genome's gene assignments is listed here.

## Genes
* SAR116_2323: DNA ligase (NAD+) [K01972; EC 6.5.1.2]
* SAR116_0645: Replicative DNA helicase [K02314; EC 5.6.2.3]
* SAR116_2232: DNA primase [K02316; EC 2.7.7.101]
* SAR116_1268: DNA polymerase I [K02335; EC 2.7.7.7]
* SAR116_0520: DNA polymerase III, alpha subunit [K02337; EC 2.7.7.7]
* SAR116_1557: DNA polymerase III, beta subunit [K02338; EC 2.7.7.7]
* SAR116_0629: DNA polymerase III, chi subunit [K02339; EC 2.7.7.7]
* SAR116_1651: DNA polymerase III, delta subunit [K02340; EC 2.7.7.7]
* SAR116_0357: ATPase involved in DNA replication [K02341; EC 2.7.7.7]
* SAR116_0118: DNA polymerase III, epsilon subunit [K02342; EC 2.7.7.7]
* SAR116_1636: DNA polymerase III, epsilon subunit and related 3'-5' exonuclease [K02342; EC 2.7.7.7]
* SAR116_1489: replication factor C conserved domain:ATP/GTP-binding site motif A [K02343; EC 2.7.7.7]
* SAR116_0400: Single-stranded DNA-binding protein [K03111]
* SAR116_1108: ribonuclease H [K03469; EC 3.1.26.4]
* SAR116_1666: Ribonuclease H [K03470; EC 3.1.26.4]

Name of this pathway: DNA replication - Candidatus Puniceispirillum marinum
KEGG pathway apb03030
Class: Genetic Information Processing > Replication and repair

A complex network of interacting proteins and enzymes is required for DNA replication. Generally, DNA replication follows a multistep enzymatic pathway. At the DNA replication fork, a DNA helicase (DnaB or MCM complex) precedes the DNA synthetic machinery and unwinds the duplex parental DNA in cooperation with the SSB or RPA. On the leading strand, replication occurs continuously in a 5 to 3 direction, whereas on the lagging strand, DNA replication occurs discontinuously by synthesis and joining of short Okazaki fragments. In prokaryotes, the leading strand replication apparatus consists of a DNA polymerase (pol III core), a sliding clamp (beta), and a clamp loader (gamma delta complex). The DNA primase (DnaG) is needed to form RNA primers. Normally, during replication of the lagging-strand DNA template, an RNA primer is removed either by an RNase H or by the 5 to 3 exonuclease activity of DNA pol I, and the DNA ligase joins the Okazaki fragments. In eukaryotes, three DNA polymerases (alpha, delta, and epsilon) have been identified. DNA primase forms a permanent complex with DNA polymerase alpha. PCNA and RFC function as a clamp and a clamp loader. FEN 1 and RNase H1 remove the RNA from the Okazaki fragments and DNA ligase I joins the DNA.
